Cofactor and Prosthetic Group Biosynthesis in Mycolicibacterium sp.
Subsystem of Mycolicibacterium sp. 46.1-1 (Dengtongchu/Genome-metabolic-model), a genome-scale metabolic model of Mycolicibacterium sp.. It holds 131 reactions and 133 genes.
The model file names no subsystems; reactions are grouped by the subsystem or pathway that their identifiers have in BiGG, VMH, KEGG or MetaCyc, so a group may be only a fragment of its pathway.

1. 4-amino-4-deoxychorismate synthase (ADCS), EC 2.6.1.85
   Chorismate + L-Glutamine -> 4-amino-4-deoxychorismate + L-Glutamate  (cytosol)
   Genes: NODE_1_length_707657_cov_58_370032_79 and NODE_3_length_455574_cov_64_963465_45

2. 4-aminobenzoate synthase (ADCL), EC 4.1.3.38
   4-amino-4-deoxychorismate -> 4-Aminobenzoate + H+ + Pyruvate  (cytosol)
   Genes: NODE_1_length_707657_cov_58_370032_474 or NODE_4_length_441011_cov_45_197892_354

3. Dihydropteroate synthase (DHPS2), EC 2.5.1.15
   4-Aminobenzoate + 6-hydroxymethyl-dihydropterin pyrophosphate -> Dihydropteroate + Diphosphate  (cytosol)
   Genes: NODE_13_length_147636_cov_53_108725_92 or NODE_32_length_53603_cov_62_206041_39

4. Dihydrofolate synthase (DHFS), EC 6.3.2.12, 6.3.2.17
   ATP + Dihydropteroate + L-Glutamate -> ADP + 7,8-Dihydrofolate + H+ + Phosphate  (cytosol)
   Genes: NODE_5_length_384116_cov_53_306929_91

5. Dihydrofolate reductase (DHFR), EC 1.5.1.3
   7,8-Dihydrofolate + H+ + NADPH <-> NADP+ + 5,6,7,8-Tetrahydrofolate  (cytosol)
   Genes: NODE_12_length_165407_cov_61_332797_120 or NODE_12_length_165407_cov_61_332797_89

6. 1-deoxy-D-xylulose 5-phosphate synthase (DXPS), EC 2.2.1.7
   Glyceraldehyde 3-phosphate + H+ + Pyruvate -> CO2 + 1-deoxy-D-xylulose 5-phosphate  (cytosol)
   Genes: NODE_7_length_251839_cov_47_709001_208

7. 1-deoxy-D-xylulose reductoisomerase (DXPRIi), EC 1.1.1.267
   1-deoxy-D-xylulose 5-phosphate + H+ + NADPH -> 2-C-methyl-D-erythritol 4-phosphate + NADP+  (cytosol)
   Genes: NODE_7_length_251839_cov_47_709001_37

8. 2-C-methyl-D-erythritol 4-phosphate cytidylyltransferase (MEPCT), EC 2.7.7.60
   2-C-methyl-D-erythritol 4-phosphate + CTP + H+ -> 4-(cytidine 5'-diphospho)-2-C-methyl-D-erythritol + Diphosphate  (cytosol)
   Genes: NODE_9_length_201676_cov_58_507781_104 or NODE_9_length_201676_cov_58_507781_106

9. 4-(cytidine 5'-diphospho)-2-C-methyl-D-erythritol kinase (CDPMEK), EC 2.7.1.148
   4-(cytidine 5'-diphospho)-2-C-methyl-D-erythritol + ATP -> 2-phospho-4-(cytidine 5'-diphospho)-2-C-methyl-D-erythritol + ADP + H+  (cytosol)
   Genes: NODE_1_length_707657_cov_58_370032_70

10. 2-C-methyl-D-erythritol 2,4-cyclodiphosphate synthase (MECDPS), EC 4.6.1.12
   2-phospho-4-(cytidine 5'-diphospho)-2-C-methyl-D-erythritol -> 2-C-methyl-D-erythritol 2,4-cyclodiphosphate + CMP  (cytosol)
   Genes: NODE_32_length_53603_cov_62_206041_11

11. Thiazole phosphate synthesis (THZPSN)
   ATP + L-Cysteine + 1-deoxy-D-xylulose 5-phosphate + L-Tyrosine -> 4-Hydroxy-benzyl alcohol + 4-Methyl-5-(2-phosphoethyl)-thiazole + L-Alanine + AMP + CO2 + H2O + H+ + Diphosphate  (cytosol)
   Genes: NODE_19_length_117338_cov_49_633373_24 or NODE_2_length_509190_cov_56_511901_40

12. Thiamine-phosphate diphosphorylase (TMPPP), EC 2.5.1.3
   2-Methyl-4-amino-5-hydroxymethylpyrimidine diphosphate + 4-Methyl-5-(2-phosphoethyl)-thiazole + H+ -> Diphosphate + Thiamin monophosphate  (cytosol)
   Genes: NODE_2_length_509190_cov_56_511901_37

13. Thiamine-phosphate kinase (TMPK), EC 2.7.4.16
   ATP + Thiamin monophosphate -> ADP + Thiamine diphosphate  (cytosol)
   Genes: NODE_15_length_137859_cov_49_333319_75 or NODE_8_length_212006_cov_52_050300_129

14. Alanine transaminase (ALATA_L2)
   L-Alanine + Pyridoxal 5'-phosphate -> Pyridoxamine 5'-phosphate + Pyruvate  (cytosol)
   Genes: NODE_23_length_83537_cov_54_584434_37

15. Hypothetical enyme (HYPOE), EC 3.1.3.74
   H2O + Pyridoxamine 5'-phosphate -> Phosphate + Pyridoxamine  (cytosol)
   Genes: NODE_2_length_509190_cov_56_511901_449

16. Pyridoxamine 5'-phosphate oxidase (PYAM5PO), EC 1.4.3.5
   H2O + O2 + Pyridoxamine 5'-phosphate -> Hydrogen peroxide + Ammonium + Pyridoxal 5'-phosphate  (cytosol)
   Genes: NODE_13_length_147636_cov_53_108725_27 or NODE_1_length_707657_cov_58_370032_270 or NODE_4_length_441011_cov_45_197892_83

17. D-alanine transaminase (ALATA_D2)
   D-Alanine + Pyridoxal 5'-phosphate -> Pyridoxamine 5'-phosphate + Pyruvate  (cytosol)
   Genes: NODE_23_length_83537_cov_54_584434_37

18. Pyridoxal 5-phosphate phosphatase (PYDXPP), EC 3.1.3.74
   H2O + Pyridoxal 5'-phosphate -> Phosphate + Pyridoxal  (cytosol)
   Genes: NODE_24_length_82487_cov_65_037372_11 or NODE_2_length_509190_cov_56_511901_449 or NODE_4_length_441011_cov_45_197892_385

19. Pyridoxal 5-phosphate synthase (PYDXS), EC 4.3.3.6
   Glyceraldehyde 3-phosphate + L-Glutamine + D-Ribulose 5-phosphate <-> L-Glutamate + 3 H2O + H+ + Phosphate + Pyridoxal 5'-phosphate  (cytosol)
   Genes: NODE_16_length_133867_cov_46_403011_1 and NODE_16_length_133867_cov_46_403011_3

20. Gamma-glutamylcysteine synthetase (GLUCYS), EC 6.3.2.2
   ATP + L-Cysteine + L-Glutamate -> ADP + Gamma-L-Glutamyl-L-cysteine + H+ + Phosphate  (cytosol)
   Genes: NODE_17_length_120780_cov_63_441577_88

21. Glutathione synthetase (GTHS), EC 6.3.2.3
   ATP + Gamma-L-Glutamyl-L-cysteine + Glycine -> ADP + Reduced glutathione + H+ + Phosphate  (cytosol)

22. Formaldehyde glutathione ligase (spontaneous) (FALGTHLs), EC 4.4.1.22
   Formaldehyde + Reduced glutathione <-> Hydroxymethylglutathione  (cytosol)
   Genes: none (spontaneous)

23. Formaldehyde dehydrogenase (FALDH2), EC 1.1.1.284
   Hydroxymethylglutathione + NAD+ <-> S-Formylglutathione + H+ + NADH  (cytosol)
   Genes: NODE_1_length_707657_cov_58_370032_657 or NODE_6_length_326957_cov_53_616482_151

24. S-Formylglutathione hydralase (SFGTHi), EC 3.1.2.12
   S-Formylglutathione + H2O -> Formate + Reduced glutathione + H+  (cytosol)

25. Glutathione oxidoreductase (GTHOr), EC 1.8.1.7
   Oxidized glutathione + H+ + NADPH <-> 2 Reduced glutathione + NADP+  (cytosol)
   Genes: NODE_2_length_509190_cov_56_511901_206 or NODE_65_length_4196_cov_49_690749_4 or NODE_7_length_251839_cov_47_709001_56

26. Glutamyl-tRNA synthetase (GLUTRS), EC 6.1.1.17, 6.1.1.24
   ATP + L-Glutamate + TRNA (Glu) -> AMP + L-Glutamyl-tRNA(Glu) + Diphosphate  (cytosol)
   Genes: NODE_15_length_137859_cov_49_333319_59 or NODE_20_length_117151_cov_64_840327_25

27. Glutamyl-tRNA reductase (GLUTRR), EC 1.2.1.70
   L-Glutamyl-tRNA(Glu) + H+ + NADPH -> L-Glutamate 1-semialdehyde + NADP+ + TRNA (Glu)  (cytosol)
   Genes: NODE_2_length_509190_cov_56_511901_184

28. Glutamate-1-semialdehyde aminotransferase (G1SAT), EC 5.4.3.8
   L-Glutamate 1-semialdehyde <-> 5-Amino-4-oxopentanoate  (cytosol)
   Genes: NODE_2_length_509190_cov_56_511901_204 or NODE_6_length_326957_cov_53_616482_232

29. Porphobilinogen synthase (PPBNGS), EC 4.2.1.24
   2 5-Amino-4-oxopentanoate -> 2 H2O + H+ + Porphobilinogen  (cytosol)
   Genes: NODE_2_length_509190_cov_56_511901_187

30. Hydroxymethylbilane synthase (HMBS), EC 2.5.1.61, 4.3.1.8
   H2O + 4 Porphobilinogen -> Hydroxymethylbilane + 4 Ammonium  (cytosol)
   Genes: NODE_2_length_509190_cov_56_511901_185

31. Uroporphyrinogen-III synthase (UPP3S), EC 4.2.1.75
   Hydroxymethylbilane -> H2O + Uroporphyrinogen III  (cytosol)
   Genes: NODE_2_length_509190_cov_56_511901_186

32. Uroporphyrinogen methyltransferase (UPP3MT), EC 2.1.1.107
   2 S-Adenosyl-L-methionine + Uroporphyrinogen III -> 2 S-Adenosyl-L-homocysteine + Dihydrosirohydrochlorin + H+  (cytosol)
   Genes: NODE_7_length_251839_cov_47_709001_63

33. Sirohydrochlorin dehydrogenase (NAD) (SHCHD2), EC 1.3.1.76
   Dihydrosirohydrochlorin + NAD+ -> H+ + NADH + Sirohydrochlorin  (cytosol)
   Genes: NODE_7_length_251839_cov_47_709001_63

34. Sirohydrochlorin ferrochelatase (SHCHF), EC 4.99.1.4
   Fe2+ + Sirohydrochlorin -> 3 H+ + Siroheme  (cytosol)
   Genes: NODE_7_length_251839_cov_47_709001_63 or NODE_9_length_201676_cov_58_507781_180

35. Uroporphyrinogen decarboxylase (uroporphyrinogen III) (UPPDC1), EC 4.1.1.37
   4 H+ + Uroporphyrinogen III -> 4 CO2 + Coproporphyrinogen III  (cytosol)
   Genes: NODE_7_length_251839_cov_47_709001_213

36. Coproporphyrinogen oxidase (O2 required) (CPPPGO), EC 1.3.3.3
   Coproporphyrinogen III + 2 H+ + O2 -> 2 CO2 + 2 H2O + Protoporphyrinogen IX  (cytosol)
   Genes: NODE_9_length_201676_cov_58_507781_177

37. Protoporphyrinogen oxidase (aerobic) (PPPGO), EC 1.3.3.4
   1.5 O2 + Protoporphyrinogen IX -> 3 H2O + Protoporphyrin  (cytosol)
   Genes: NODE_18_length_117558_cov_53_067939_88 or NODE_7_length_251839_cov_47_709001_214

38. Ferrochelatase (FCLT), EC 4.99.1.1
   Fe2+ + Protoporphyrin -> 2 H+ + Protoheme  (cytosol)
   Genes: NODE_1_length_707657_cov_58_370032_488 or NODE_1_length_707657_cov_58_370032_51 or NODE_4_length_441011_cov_45_197892_238

39. Heme O synthase (HEMEOS), EC 2.5.1.-
   Farnesyl diphosphate + H2O + Protoheme -> Heme O C49H56FeN4O5 + Diphosphate  (cytosol)
   Genes: NODE_4_length_441011_cov_45_197892_269

40. FCLT2
   Iron(II) mycobactin T + Protoporphyrin -> 2 H+ + Mycobactin T + Protoheme  (cytosol)
   Genes: NODE_4_length_441011_cov_45_197892_238

41. Oxygen Independent coproporphyrinogen-III oxidase (CPPPGO2), EC 1.3.98.3, 1.3.99.22
   2 S-Adenosyl-L-methionine + Coproporphyrinogen III -> 2 CO2 + 2 5'-Deoxyadenosine + 2 L-Methionine + Protoporphyrinogen IX  (cytosol)
   Genes: NODE_9_length_201676_cov_58_507781_177

42. 5'-deoxyadenosine nuclosidase (5DOAN)
   5'-Deoxyadenosine + H2O -> 5'-deoxyribose + Adenine  (cytosol)

43. GSEALD
   L-Glutamate 1-semialdehyde + H2O + NADP+ -> L-Glutamate + 2 H+ + NADPH  (cytosol)

44. 8-amino-7-oxononanoate synthase (AOXSr), EC 2.3.1.47
   L-Alanine + H+ + Pimeloyl-CoA <-> 8-Amino-7-oxononanoate + CO2 + CoA  (cytosol)
   Genes: NODE_4_length_441011_cov_45_197892_194

45. Adenosylmethionine-8-amino-7-oxononanoate transaminase (AMAOTr), EC 2.6.1.62
   8-Amino-7-oxononanoate + S-Adenosyl-L-methionine <-> S-Adenosyl-4-methylthio-2-oxobutanoate + 7,8-Diaminononanoate  (cytosol)
   Genes: NODE_4_length_441011_cov_45_197892_195

46. Dethiobiotin synthase (DBTS), EC 6.3.3.3
   ATP + CO2 + 7,8-Diaminononanoate -> ADP + Dethiobiotin + 3 H+ + Phosphate  (cytosol)
   Genes: NODE_4_length_441011_cov_45_197892_193

47. Biotin synthase (ala-L producing) (BTS2)
   L-Cysteine + Dethiobiotin <-> L-Alanine + Biotin + 2 H+  (cytosol)
   Genes: NODE_4_length_441011_cov_45_197892_187

48. DTBTST
   2 S-Adenosyl-L-methionine + Dethiobiotin + Sulfur -> Biotin + 2 5'-Deoxyadenosine + 2 L-Methionine  (cytosol)
   Genes: NODE_4_length_441011_cov_45_197892_187

49. Adenosyl cobinamide kinase (ADOCBIK), EC 2.7.1.156
   Adenosyl cobinamide + ATP -> Adenosyl cobinamide phosphate + ADP + H+  (cytosol)
   Genes: NODE_26_length_80000_cov_48_338644_12

50. S-adenosylmethione:2-demthylmenaquinole methyltransferase (menaquinone 8) (AMMQLT8), EC 2.1.1.163
   2-Demethylmenaquinol 8 + S-Adenosyl-L-methionine -> S-Adenosyl-L-homocysteine + H+ + Menaquinol 8  (cytosol)
   Genes: NODE_2_length_509190_cov_56_511901_284

51. Aspartate 1-decarboxylase (ASP1DC), EC 4.1.1.11, 4.1.1.15
   L-Aspartate + H+ -> Beta-Alanine + CO2  (cytosol)
   Genes: NODE_32_length_53603_cov_62_206041_32

52. Pantothenate synthase (PANTS), EC 6.3.2.1
   Beta-Alanine + ATP + (R)-Pantoate -> AMP + H+ + (R)-Pantothenate + Diphosphate  (cytosol)
   Genes: NODE_32_length_53603_cov_62_206041_33

53. Pantothenate kinase (PNTK), EC 2.7.1.33
   ATP + (R)-Pantothenate -> D-4'-Phosphopantothenate + ADP + H+  (cytosol)
   Genes: NODE_23_length_83537_cov_54_584434_39 or NODE_32_length_53603_cov_62_206041_31 or NODE_3_length_455574_cov_64_963465_184

54. L-aspartate oxidase (ASPO5), EC 1.5.99
   L-Aspartate + Fumarate -> H+ + Iminoaspartate + Succinate  (cytosol)
   Genes: NODE_4_length_441011_cov_45_197892_178

55. Quinolinate synthase (QULNS), EC 2.5.1.72
   Dihydroxyacetone phosphate + Iminoaspartate -> 2 H2O + Phosphate + Quinolinate  (cytosol)
   Genes: NODE_4_length_441011_cov_45_197892_179

56. Nicotinate-nucleotide diphosphorylase (carboxylating) (NNDPR), EC 2.4.2.19
   2 H+ + 5-Phospho-alpha-D-ribose 1-diphosphate + Quinolinate -> CO2 + Nicotinate D-ribonucleotide + Diphosphate  (cytosol)
   Genes: NODE_4_length_441011_cov_45_197892_177

57. L-aspartate oxidase (ASPO6), EC 1.4.3.16
   L-Aspartate + O2 -> Hydrogen peroxide + H+ + Iminoaspartate  (cytosol)
   Genes: NODE_4_length_441011_cov_45_197892_178

58. 6-carboxyhexanoate-CoA ligase (CHCOAL), EC 6.2.1.14
   ATP + CoA + Pimelate -> AMP + Pimeloyl-CoA + Diphosphate  (cytosol)

59. Chorismate pyruvate lyase (CHRPL), EC 4.1.3.40
   Chorismate -> 4-Hydroxybenzoate + Pyruvate  (cytosol)

60. Hydroxybenzoate octaprenyltransferase (HBZOPT), EC 2.5.1.39
   4-Hydroxybenzoate + All-trans-Octaprenyl diphosphate -> 3-Octaprenyl-4-hydroxybenzoate + Diphosphate  (cytosol)

61. Octaprenyl-hydroxybenzoate decarboxylase (OPHBDC), EC 4.1.1.98
   3-Octaprenyl-4-hydroxybenzoate + H+ -> 2-Octaprenylphenol + CO2  (cytosol)
   Genes: NODE_30_length_54502_cov_46_151352_34

62. 2-Octaprenylphenol hydroxylase (OPHHX)
   2-Octaprenylphenol + 0.5 O2 -> 2-Octaprenyl-6-hydroxyphenol  (cytosol)
   Genes: NODE_2_length_509190_cov_56_511901_339

63. 2-Octaprenylphenol hydroxylase (NADPH) (OPHHXy)
   2-Octaprenylphenol + H+ + NADPH + O2 -> 2-Octaprenyl-6-hydroxyphenol + H2O + NADP+  (cytosol)
   Genes: NODE_6_length_326957_cov_53_616482_133

64. Cob I yrinate a c diamide adenosyltransferase 1 (COB1NDAAT1)
   ATP + Cob-I-yrinate-a-c-diamide + H+ <-> Adenosyl-cobyrinate-a-c-diamide + Inorganic triphosphate  (cytosol)
   Genes: NODE_18_length_117558_cov_53_067939_101

65. Cob I yrinate a c diamide adenosyltransferase 2 (COB1NDAAT2)
   ATP + Cob-I-yrinate-a-c-diamide + H2O -> Adenosyl-cobyrinate-a-c-diamide + Phosphate + Diphosphate  (cytosol)

66. 3,4-Dihydroxy-2-butanone-4-phosphate synthase (DB4PS), EC 4.1.99.12
   D-Ribulose 5-phosphate -> 3,4-dihydroxy-2-butanone 4-phosphate + Formate  (cytosol)
   Genes: NODE_4_length_441011_cov_45_197892_31

67. Riboflavin synthase (RBFSa), EC 2.5.1.78, 2.5.1.9
   4-(1-D-Ribitylamino)-5-aminouracil + 3,4-dihydroxy-2-butanone 4-phosphate -> 6,7-Dimethyl-8-(1-D-ribityl)lumazine + 2 H2O + Phosphate  (cytosol)
   Genes: NODE_4_length_441011_cov_45_197892_295

68. Riboflavin synthase (RBFSb), EC 2.5.1.9
   2 6,7-Dimethyl-8-(1-D-ribityl)lumazine -> 4-(1-D-Ribitylamino)-5-aminouracil + Riboflavin C17H20N4O6  (cytosol)
   Genes: NODE_4_length_441011_cov_45_197892_298

69. Flavin reductase (FLVR), EC 1.5.1.30, 1.5.1.41
   H+ + NADPH + Riboflavin C17H20N4O6 -> NADP+ + Reduced riboflavin  (cytosol)
   Genes: NODE_15_length_137859_cov_49_333319_110

70. Riboflavin kinase (RBFK), EC 2.7.1.26
   ATP + Riboflavin C17H20N4O6 -> ADP + FMN C17H19N4O9P + H+  (cytosol)
   Genes: NODE_7_length_251839_cov_47_709001_97

71. FMN adenylyltransferase (FMNAT), EC 2.7.7.2
   ATP + FMN C17H19N4O9P + H+ -> FAD + Diphosphate  (cytosol)
   Genes: NODE_7_length_251839_cov_47_709001_97

72. FMN reductase (FMNRx2), EC 1.5.1.-, 1.5.1.38, 1.5.1.39
   FMN C17H19N4O9P + H+ + NADPH -> Reduced FMN + NADP+  (cytosol)
   Genes: NODE_15_length_137859_cov_49_333319_110

73. 2 3 dihydroxybenzoylserine hydrolase (DHBSH_1)
   2,3-dihydroxybenzoylserine + H2O -> 2,3-Dihydroxybenzoate + L-Serine  (cytosol)

74. 2,3-dihydro-2,3-dihydroxybenzoate dehydrogenase (DHBD), EC 1.3.1.28
   2,3-Dihydro-2,3-dihydroxybenzoate + NAD+ <-> 2,3-Dihydroxybenzoate + H+ + NADH  (cytosol)
   Genes: NODE_1_length_707657_cov_58_370032_498 or NODE_2_length_509190_cov_56_511901_215 or NODE_3_length_455574_cov_64_963465_100 or NODE_51_length_18830_cov_55_362127_14

75. 2,3-dihydroxybenzoate adenylate synthase (DHBS), EC 2.7.7.58
   2,3-Dihydroxybenzoate + ATP + H+ -> (2,3-Dihydroxybenzoyl)adenylate + Diphosphate  (cytosol)

76. Enterochelin synthase (ENTCS)
   3 (2,3-Dihydroxybenzoyl)adenylate + 3 L-seryl-AMP -> 6 AMP + Enterochelin + 10 H+  (cytosol)

77. (L-seryl)adenylate synthase (SERASr)
   ATP + H+ + L-Serine <-> Diphosphate + L-seryl-AMP  (cytosol)
   Genes: NODE_17_length_120780_cov_63_441577_6

78. 1-hydroxy-2-methyl-2-(E)-butenyl 4-diphosphate reductase (dmpp) (DMPPS), EC 1.17.1.2
   1-hydroxy-2-methyl-2-(E)-butenyl 4-diphosphate + H+ + NADH -> Dimethylallyl diphosphate + H2O + NAD+  (cytosol)
   Genes: NODE_23_length_83537_cov_54_584434_19 or NODE_39_length_39760_cov_46_723355_16

79. Dimethylallyltranstransferase (DMATT), EC 2.5.1.1
   Dimethylallyl diphosphate + Isopentenyl diphosphate -> Geranyl diphosphate + Diphosphate  (cytosol)
   Genes: NODE_21_length_93522_cov_47_104899_61 or NODE_2_length_509190_cov_56_511901_500

80. Geranyltranstransferase (GRTT), EC 2.5.1.10
   Geranyl diphosphate + Isopentenyl diphosphate -> Farnesyl diphosphate + Diphosphate  (cytosol)
   Genes: NODE_23_length_83537_cov_54_584434_43 or NODE_2_length_509190_cov_56_511901_500

81. Octaprenyl pyrophosphate synthase (OCTDPS), EC 2.5.1.90
   Farnesyl diphosphate + 5 Isopentenyl diphosphate -> All-trans-Octaprenyl diphosphate + 5 Diphosphate  (cytosol)
   Genes: NODE_2_length_509190_cov_56_511901_500

82. 1,4-dihydroxy-2-naphthoate octaprenyltransferase (DHNAOT)
   1,4-Dihydroxy-2-naphthoate + All-trans-Octaprenyl diphosphate -> 2-Demethylmenaquinone 8 + CO2 + H+ + Diphosphate  (cytosol)
   Genes: NODE_2_length_509190_cov_56_511901_216

83. S-adenosylmethione:2-demethylmenaquinone methyltransferase (AMMQT8_2)
   2-Demethylmenaquinone 8 + S-Adenosyl-L-methionine -> S-Adenosyl-L-homocysteine + H+ + Menaquinone 8  (cytosol)
   Genes: NODE_2_length_509190_cov_56_511901_284

84. Isopentenyl-diphosphate D-isomerase (IPDDI), EC 5.3.3.2
   Isopentenyl diphosphate <-> Dimethylallyl diphosphate  (cytosol)
   Genes: NODE_15_length_137859_cov_49_333319_101 or NODE_3_length_455574_cov_64_963465_218

85. 1-Deoxy-D-xylulose kinase (DXYLK), EC 2.7.1
   ATP + 1-deoxy-D-xylulose -> ADP + 1-deoxy-D-xylulose 5-phosphate + H+  (cytosol)
   Genes: NODE_2_length_509190_cov_56_511901_9

86. FAD reductase (FADRx2), EC 1.5.1.30, 1.5.1.45
   FAD + H+ + NADPH -> FADH2 + NADP+  (cytosol)
   Genes: NODE_15_length_137859_cov_49_333319_110

87. R01195 (FPRA)
   Reduced ferredoxin + H+ + NADP+ -> Oxidized ferredoxin + NADPH  (cytosol)
   Genes: NODE_1_length_707657_cov_58_370032_275 or NODE_8_length_212006_cov_52_050300_27

88. Glutathione hydralase (periplasmic) (GTHRDHpp), EC 3.4.19.13
   Reduced glutathione + H2O -> Cys Gly + L-Glutamate  (periplasm)

89. GTP cyclohydrolase I (GTPCI), EC 3.5.4.16
   GTP + H2O -> 2-Amino-4-hydroxy-6-(erythro-1,2,3-trihydroxypropyl)dihydropteridine triphosphate + Formate + H+  (cytosol)
   Genes: NODE_32_length_53603_cov_62_206041_40

90. Dihydroneopterin triphosphate pyrophosphatase (DNTPPA), EC 3.6.1.67
   2-Amino-4-hydroxy-6-(erythro-1,2,3-trihydroxypropyl)dihydropteridine triphosphate + H2O -> Dihydroneopterin monophosphate + H+ + Diphosphate  (cytosol)
   Genes: NODE_16_length_133867_cov_46_403011_4 or NODE_1_length_707657_cov_58_370032_599 or NODE_37_length_43409_cov_44_514754_29 or NODE_9_length_201676_cov_58_507781_145

91. Dihydroneopterin monophosphate dephosphorylase (DNMPPA), EC 3.6.1.-
   Dihydroneopterin monophosphate + H2O -> Dihydroneopterin + Phosphate  (cytosol)
   Genes: NODE_17_length_120780_cov_63_441577_46 or NODE_1_length_707657_cov_58_370032_599 or NODE_37_length_43409_cov_44_514754_29

92. Dihydroneopterin aldolase reversible (DHNPA2r), EC 4.1.2.25
   Dihydroneopterin <-> 6-hydroxymethyl dihydropterin + Glycolaldehyde  (cytosol)
   Genes: NODE_32_length_53603_cov_62_206041_38

93. 6-hydroxymethyl-dihydropterin pyrophosphokinase (HPPK2), EC 2.7.6.3
   6-hydroxymethyl dihydropterin + ATP -> 6-hydroxymethyl-dihydropterin pyrophosphate + AMP + H+  (cytosol)
   Genes: NODE_32_length_53603_cov_62_206041_37

94. GTP cyclohydrolase II (25drapp) (GTPCII2), EC 3.5.4.25
   GTP + 3 H2O -> 2,5-Diamino-6-(ribosylamino)-4-(3H)-pyrimidinone 5'-phosphate + Formate + 2 H+ + Diphosphate  (cytosol)
   Genes: NODE_4_length_441011_cov_45_197892_296

95. Diaminohydroxyphosphoribosylaminopryrimidine deaminase (25drapp) (DHPPDA2), EC 3.5.4.26
   2,5-Diamino-6-(ribosylamino)-4-(3H)-pyrimidinone 5'-phosphate + H2O + H+ -> 5-Amino-6-(5'-phosphoribosylamino)uracil + Ammonium  (cytosol)
   Genes: NODE_4_length_441011_cov_45_197892_302 or NODE_7_length_251839_cov_47_709001_220

96. 5-amino-6-(5-phosphoribosylamino)uracil reductase (APRAUR), EC 1.1.1.193
   5-Amino-6-(5'-phosphoribosylamino)uracil + H+ + NADPH -> 5-Amino-6-(5'-phosphoribitylamino)uracil + NADP+  (cytosol)
   Genes: NODE_4_length_441011_cov_45_197892_302 or NODE_7_length_251839_cov_47_709001_220

97. Pyrimidine phosphatase (PMDPHT), EC 3.1.3.-, 3.1.3.104
   5-Amino-6-(5'-phosphoribitylamino)uracil + H2O -> 4-(1-D-Ribitylamino)-5-aminouracil + Phosphate  (cytosol)

98. GTP diphosphokinase (GTPDPK), EC 2.7.6.5
   ATP + GTP -> AMP + Guanosine 3'-diphosphate 5'-triphosphate + H+  (cytosol)
   Genes: NODE_4_length_441011_cov_45_197892_387

99. Guanosine 3'-diphosphate 5'-triphosphate 3'-diphosphatase (GDPTPDP), EC 3.1.7.2
   Guanosine 3'-diphosphate 5'-triphosphate + H2O -> GTP + Diphosphate  (cytosol)
   Genes: NODE_1_length_707657_cov_58_370032_52

100. Hydroxyethylthiazole kinase (HETZK), EC 2.7.1.50
   4-Methyl-5-(2-hydroxyethyl)-thiazole + ATP -> 4-Methyl-5-(2-phosphoethyl)-thiazole + ADP + H+  (cytosol)

101. Hydroxymethylpyrimidine kinase (ATP) (HMPK1), EC 2.7.1.49
   4-Amino-5-hydroxymethyl-2-methylpyrimidine + ATP -> 4-Amino-2-methyl-5-phosphomethylpyrimidine + ADP + H+  (cytosol)
   Genes: NODE_2_length_509190_cov_56_511901_55

102. Phosphomethylpyrimidine kinase (PMPK), EC 2.7.4.7
   4-Amino-2-methyl-5-phosphomethylpyrimidine + ATP -> 2-Methyl-4-amino-5-hydroxymethylpyrimidine diphosphate + ADP  (cytosol)
   Genes: NODE_2_length_509190_cov_56_511901_55

103. Isochorismate synthase (ICHORS), EC 5.4.4.2
   Chorismate <-> Isochorismate  (cytosol)
   Genes: NODE_8_length_212006_cov_52_050300_146

104. Isochorismatase (ICHORT), EC 3.3.2.1
   H2O + Isochorismate -> 2,3-Dihydro-2,3-dihydroxybenzoate + Pyruvate  (cytosol)
   Genes: NODE_4_length_441011_cov_45_197892_51

105. 2-succinyl-5-enolpyruvyl-6-hydroxy-3-cyclohexene-1-carboxylate synthase (SEPHCHCS), EC 2.2.1.9
   2-Oxoglutarate + H+ + Isochorismate -> 2-succinyl-5-enolpyruvyl-6-hydroxy-3-cyclohexene-1-carboxylate + CO2  (cytosol)
   Genes: NODE_2_length_509190_cov_56_511901_266

106. 2-succinyl-6-hydroxy-2,4-cyclohexadiene 1-carboxylate synthase (SHCHCS3), EC 4.2.99.20
   2-succinyl-5-enolpyruvyl-6-hydroxy-3-cyclohexene-1-carboxylate -> 2-Succinyl-6-hydroxy-2,4-cyclohexadiene-1-carboxylate + Pyruvate  (cytosol)
   Genes: NODE_2_length_509190_cov_56_511901_266 or NODE_37_length_43409_cov_44_514754_28

107. O-succinylbenzoate-CoA synthase (SUCBZS), EC 4.2.1.113
   2-Succinyl-6-hydroxy-2,4-cyclohexadiene-1-carboxylate -> H2O + O-Succinylbenzoate  (cytosol)

108. O-succinylbenzoate-CoA ligase (SUCBZL), EC 6.2.1.26
   ATP + CoA + O-Succinylbenzoate -> AMP + Diphosphate + O-Succinylbenzoyl-CoA  (cytosol)
   Genes: NODE_31_length_54277_cov_54_714349_2 or (NODE_2_length_509190_cov_56_511901_229 and NODE_2_length_509190_cov_56_511901_261)

109. Naphthoate synthase (NPHS), EC 4.1.3.36
   O-Succinylbenzoyl-CoA -> CoA + 1,4-Dihydroxy-2-naphthoate  (cytosol)
   Genes: NODE_22_length_89610_cov_48_422786_11 or NODE_2_length_509190_cov_56_511901_246

110. 1-hydroxy-2-methyl-2-(E)-butenyl 4-diphosphate reductase (ipdp) (IPDPS), EC 1.17.1.2
   1-hydroxy-2-methyl-2-(E)-butenyl 4-diphosphate + H+ + NADH -> H2O + Isopentenyl diphosphate + NAD+  (cytosol)
   Genes: NODE_39_length_39760_cov_46_723355_16

111. L threonine kinase (LTHRK), EC 2.7.1.177
   ATP + L-Threonine -> ADP + H+ + L-Threonine O-3-phosphate  (cytosol)
   Genes: NODE_2_length_509190_cov_56_511901_33 or NODE_3_length_455574_cov_64_963465_44

112. L threonine phosphate decarboxylase (THRPDC), EC 4.1.1.81
   H+ + L-Threonine O-3-phosphate -> D-1-Aminopropan-2-ol O-phosphate + CO2  (cytosol)

113. 3-methyl-2-oxobutanoate hydroxymethyltransferase (MOHMT), EC 2.1.2.11
   3-Methyl-2-oxobutanoate + H2O + 5,10-Methylenetetrahydrofolate -> 2-Dehydropantoate + 5,6,7,8-Tetrahydrofolate  (cytosol)
   Genes: NODE_26_length_80000_cov_48_338644_40

114. 2-dehydropantoate 2-reductase (DPR), EC 1.1.1.169
   2-Dehydropantoate + H+ + NADPH -> NADP+ + (R)-Pantoate  (cytosol)
   Genes: NODE_11_length_171757_cov_43_788754_33 or NODE_32_length_53603_cov_62_206041_34 or NODE_3_length_455574_cov_64_963465_166

115. NAD diphosphatase (NADDP), EC 3.6.1.22, 3.6.1.9
   H2O + NAD+ -> AMP + 2 H+ + NMN  (cytosol)
   Genes: NODE_15_length_137859_cov_49_333319_35 or NODE_8_length_212006_cov_52_050300_120

116. Nicotinamide-nucleotide adenylyltransferase (NMNAT), EC 2.7.7.1, 2.7.7.18
   ATP + H+ + NMN -> NAD+ + Diphosphate  (cytosol)
   Genes: NODE_5_length_384116_cov_53_306929_72

117. Nicotinamide-nucleotide amidase (NMNDA), EC 3.5.1.42
   H2O + NMN -> Ammonium + Nicotinate D-ribonucleotide  (cytosol)
   Genes: NODE_14_length_142197_cov_45_581247_21

118. NAD kinase (NADK), EC 2.7.1.23
   ATP + NAD+ -> ADP + H+ + NADP+  (cytosol)
   Genes: NODE_29_length_58942_cov_44_936339_50

119. NAD nucleosidase (NADN), EC 3.2.2.5, 3.2.2.6, 3.5.1.-
   H2O + NAD+ -> ADPribose + H+ + Nicotinamide  (cytosol)

120. Nicotinamidase (NNAM), EC 3.5.1.19
   H2O + Nicotinamide -> Nicotinate + Ammonium  (cytosol)
   Genes: NODE_19_length_117338_cov_49_633373_97 or NODE_24_length_82487_cov_65_037372_83 or NODE_3_length_455574_cov_64_963465_224

121. NAD synthase (nh3) (NADS1), EC 6.3.1.5, 6.3.5.1
   ATP + Deamino-NAD+ + Ammonium -> AMP + H+ + NAD+ + Diphosphate  (cytosol)
   Genes: NODE_8_length_212006_cov_52_050300_133

122. PDBL_3
   Dihydroxyacetone phosphate + L-Glutamine + D-Ribulose 5-phosphate -> L-Glutamate + 3 H2O + H+ + Phosphate + Pyridoxal 5'-phosphate  (cytosol)
   Genes: NODE_16_length_133867_cov_46_403011_1 and NODE_16_length_133867_cov_46_403011_3

123. PDBL_4
   Dihydroxyacetone phosphate + L-Glutamine + Alpha-D-Ribose 5-phosphate -> L-Glutamate + 3 H2O + H+ + Phosphate + Pyridoxal 5'-phosphate  (cytosol)
   Genes: NODE_16_length_133867_cov_46_403011_1 and NODE_16_length_133867_cov_46_403011_3

124. PNCDC, EC 4.1.1.30
   H+ + N-Pantothenoylcysteine -> CO2 + Pantetheine  (cytosol)
   Genes: NODE_23_length_83537_cov_54_584434_39

125. Phosphopantothenoylcysteine decarboxylase (PPCDC), EC 4.1.1.36
   N-((R)-4-Phosphopantothenoyl)-L-cysteine + H+ -> CO2 + Pantetheine 4'-phosphate  (cytosol)
   Genes: NODE_4_length_441011_cov_45_197892_322

126. Pantetheine-phosphate adenylyltransferase (PTPATi), EC 2.7.7.3
   ATP + H+ + Pantetheine 4'-phosphate -> Dephospho-CoA + Diphosphate  (cytosol)
   Genes: NODE_15_length_137859_cov_49_333319_89

127. Dephospho-CoA kinase (DPCOAK), EC 2.7.1.24
   ATP + Dephospho-CoA -> ADP + CoA + H+  (cytosol)
   Genes: NODE_39_length_39760_cov_46_723355_14

128. Guanosine-3',5'-bis(diphosphate) 3'-diphosphatase (PPGPPDP), EC 3.1.7.2
   H2O + Guanosine 3',5'-bis(diphosphate) -> GDP + Diphosphate  (cytosol)
   Genes: NODE_1_length_707657_cov_58_370032_52

129. Pyridoxine 5'-phosphate oxidase (PDX5POi), EC 1.4.3.5
   O2 + Pyridoxine 5'-phosphate -> Hydrogen peroxide + Pyridoxal 5'-phosphate  (cytosol)
   Genes: NODE_1_length_707657_cov_58_370032_270

130. Pyridoxine 5-phosphate phosphatase (PDXPP), EC 3.1.3.74
   H2O + Pyridoxine 5'-phosphate -> Phosphate + Pyridoxine  (cytosol)
   Genes: NODE_2_length_509190_cov_56_511901_449

131. Pyridoxine kinase (PYDXNK), EC 2.7.1.35
   ATP + Pyridoxine -> ADP + H+ + Pyridoxine 5'-phosphate  (cytosol)